2-O-alpha-Mannosyl-D-glycerate Degradation (PW513605)

Organism: Roseburia inulinivorans DSM 16841
Category: Metabolic
Propagated by homology from PW002096

Description:
2-O-α-Mannosyl-D-glycerate (MG; also named as Alpha-Mannosylglycerate) is an organic compound that will affect the osmosis in hyperthermophilic archaea and bacteria. In E.coli, 2-O-α-mannosyl-D-glycerate PTS permease (mngA) import MG into cell, and then phosphorylate MG to 2-O-(6-phospho-α-mannosyl)-D-glycerate by phosphocarrier protein HPr. 2-O-(6-phospho-α-mannosyl)-D-glycerate is converted to glyceric acid as well as mannose 6-phosphate by alpha-mannosidase mngB. Finally, glyceric acid is catalyzed to 2-Phospho-D-glyceric acid with ATP as energy source by Glycerate kinase 2. E.coli can't use MG as osmotic stress protection, but it can use MG as a carbon source.

Proteins:
Glycerate kinase; Transcriptional regulator, GntR family

Genes in the diagram:
ROSEINA2194_02217, ROSEINA2194_00863, crh, ROSEINA2194_04163

Compounds and other labels in the diagram:
2(α-D-Mannosyl)-D-glycerate; 2-O-(6-Phospho-α-mannosyl)-D-glycerate; 2-Phospho-D-glyceric acid; Adenosine diphosphate; Adenosine triphosphate; Gluconeogenesis; Glyceric acid; Hydrogen Ion; L-Malic acid; Mannose 6-phosphate; Protein; Water

Reactions among these elements:
1. Glyceric acid + Adenosine triphosphate => 2-Phospho-D-glyceric acid + Adenosine diphosphate + Hydrogen Ion; catalyst: glycerate kinase